Organism: Alloyangia pacifica. Proteins placed by automatic annotation (unreviewed entries).

Sub-pathway: (R)-pantoate from 3-methyl-2-oxobutanoate
Step 1 of 2: 3-methyl-2-oxobutanoate hydroxymethyltransferase (EC 2.1.2.11). Genes: panB (SAMN04488050_11043, A0A1I6V7Q3)
  (6R)-5,10-methylene-5,6,7,8-tetrahydrofolate + 3-methyl-2-oxobutanoate + H2O = 2-dehydropantoate + (6S)-5,6,7,8-tetrahydrofolate [RHEA:11824]
Step 2 of 2: 2-dehydropantoate 2-reductase (EC 1.1.1.169). Genes: SAMN04488050_10659 (A0A1I6TGI1)
  (R)-pantoate + NADP(+) = 2-dehydropantoate + NADPH + H(+) [RHEA:16233]

Sub-pathway: (R)-pantothenate from (R)-pantoate and beta-alanine
Step 1 of 1: pantoate--beta-alanine ligase (AMP-forming) (EC 6.3.2.1). Genes: panC (SAMN04488050_11042, A0A1I6V7S7)
  (R)-pantoate + beta-alanine + ATP = (R)-pantothenate + AMP + diphosphate + H(+) [RHEA:10912]

Pathway: (R)-pantothenate biosynthesis (cofactor biosynthesis) in Alloyangia pacifica.
